Gordonia phage Marietta
=======================

Carbohydrate-active enzymes of this genome, by CAZy family (locus or protein name [GenBank protein]).
Taxonomy ID: 2301558
Lineage: Viruses; Duplodnaviria; Heunggongvirae; Uroviricota; Caudoviricetes; Caudoviricetes incertae sedis; Zierdtviridae; Emilbogenvirinae; Sukkupivirus; Sukkupivirus marietta
Glycoside Hydrolases (GH) in 2 proteins

GH19 (1): SEA_MARIETTA_50 [AXQ61369.1]
GHnc (1): SEA_MARIETTA_41 [AXQ61360.1]